# Carbohydrate metabolism > ribose metabolism

Organism: Sequoiadendron giganteum
Source: MapMan bin assignment (PLAZA 5.0)

Carbohydrate metabolism > ribose metabolism > ribokinase (2):
SEGI_24352 SEGI_15011

Identifier: 3.8
Parent bin: Carbohydrate metabolism
Child terms with annotated genes: Carbohydrate metabolism > ribose metabolism > ribokinase (2)
